# Integrated stress response (ISR) signaling pathway - Rhodospirillum rubrum ATCC 11170
KEGG pathway rru04156
Organism: Rhodospirillum rubrum ATCC 11170 (Prokaryotes > Bacteria > Alphaproteobacteria > Rhodospirillum)
The steps and any description are KEGG's general ones. This genome's genes are matched to them by orthology.
Class: Cellular Processes > Cell growth and death

[Genes]
Rru_A0072: chaperone protein Hsp90 [K04079]
Rru_AR0009: tRNA-Met [K14230]
Rru_AR0023: tRNA-Met [K14230]
Rru_AR0038: tRNA-Met [K14230]
Rru_AR0041: tRNA-Met [K14230]
Rru_AR0053: tRNA-Met [K14230]
Rru_A3555: Heat shock protein Hsp70 [K04043]
Rru_A0162: Chaperonin Cpn60/TCP-1 [K04077; EC 5.6.1.7]
Rru_A0587: Chaperonin Cpn60/TCP-1 [K04077; EC 5.6.1.7]
Rru_A2776: ChaC-like protein [K07232; EC 4.3.2.7]
Rru_A3259: ChaC-like protein [K07232; EC 4.3.2.7]
